9913 (GEMsforTrophicLevels): Formation and hydrolysis of cholesterol esters
Organism: Bos taurus
179 reactions and 4 genes.

- cholesterol-ester plasma pool -> 0.0001 cholesterol-ester-10,13,16,19-docosa + 0.0001 cholesterol-ester-10,13,16-docosa + 0.0001 cholesterol-ester-10-hepta + 0.0001 cholesterol-ester-11,14,17-eico + 0.0001 cholesterol-ester-11,14-eicosa + 0.0001 cholesterol-ester-11-docose + 0.0001 cholesterol-ester-11-eico + 0.0001 cholesterol-ester-12,15,18,21-tetracosa + 0.0001 cholesterol-ester-13,16,19-doco + 0.0001 cholesterol-ester-13,16-docosa + 0.0001 cholesterol-ester-13-docose + 0.0001 cholesterol-ester-13-eicose + 0.0001 cholesterol-ester-13-octade + 0.0001 cholesterol-ester-15-tetra + 0.0041 cholesterol-ester-4,7,10,13,16,19-doco + 0.0001 cholesterol-ester-4,7,10,13,16-docosa + 0.0071 cholesterol-ester-5,8,11,14,17-eico + 0.0001 cholesterol-ester-5,8,11-eico + 0.0001 cholesterol-ester-5-tetra + 0.0001 cholesterol-ester-6,9,12,15,18,21-tetra + 0.0001 cholesterol-ester-6,9,12,15,18-tetraco + 0.0001 cholesterol-ester-6,9,12,15-octa + 0.0001 cholesterol-ester-6,9-octa + 0.0001 cholesterol-ester-7,10,13,16,19-docosa + 0.0001 cholesterol-ester-7,10,13,16-docosa + 0.0406 cholesterol-ester-7-hexa + 0.0001 cholesterol-ester-7-octade + 0.0001 cholesterol-ester-7-tetrade + 0.0001 cholesterol-ester-8,11,14,17-eico + 0.0001 cholesterol-ester-8,11-eico + 0.0001 cholesterol-ester-9,12,15,18,21-tetra + 0.0001 cholesterol-ester-9,12,15,18-tetraco + 0.0001 cholesterol-ester-9-eicose + 0.0001 cholesterol-ester-9-heptade + 0.0001 cholesterol-ester-9-octa + 0.0001 cholesterol-ester-9-tetrade + 0.0518 cholesterol-ester-arach + 0.0001 cholesterol-ester-cis-vac + 0.005 cholesterol-ester-dihomo-gamma + 0.0001 cholesterol-ester-docosa + 0.0001 cholesterol-ester-eico + 0.0001 cholesterol-ester-gamma-lin + 0.0001 cholesterol-ester-heneico + 0.0001 cholesterol-ester-hepta + 0.0001 cholesterol-ester-hexacosa + 0.0001 cholesterol-ester-hexecose + 0.0001 cholesterol-ester-laur + 0.5254 cholesterol-ester-lin + 0.0061 cholesterol-ester-linolen + 0.0081 cholesterol-ester-myrist + 0.0001 cholesterol-ester-nanode + 0.1958 cholesterol-ester-ol + 0.138 cholesterol-ester-palm + 0.0001 cholesterol-ester-palmn + 0.0001 cholesterol-ester-penta + 0.0132 cholesterol-ester-stea + 0.0001 cholesterol-ester-tetraco + 0.0001 cholesterol-ester-trico + 0.0001 cholesterol-ester-tridec in the lysosome. HMR_3537, no gene assigned.
- cholesterol-ester-10,13,16,19-docosa + H2O -> 10,13,16,19-docosatetraenoic acid + cholesterol + H+ in the lysosome. HMR_3584 (EC 3.1.1.13), encoded by LIPA or CEL.
- cholesterol-ester-10,13,16-docosa + H2O -> 10,13,16-docosatriynoic acid + cholesterol + H+ in the lysosome. HMR_3596 (EC 3.1.1.13), encoded by LIPA or CEL.
- cholesterol-ester-10-hepta + H2O -> (10Z)-heptadecenoic acid + cholesterol + H+ in the lysosome. HMR_3549 (EC 3.1.1.13), encoded by LIPA or CEL.
- cholesterol-ester-11,14,17-eico + H2O -> (11Z,14Z,17Z)-eicosatrienoic acid + cholesterol + H+ in the lysosome. HMR_3582 (EC 3.1.1.13), encoded by LIPA or CEL.
- cholesterol-ester-11,14-eicosa + H2O -> (11Z,14Z)-eicosadienoic acid + cholesterol + H+ in the lysosome. HMR_3594 (EC 3.1.1.13), encoded by LIPA or CEL.
- cholesterol-ester-11-docose + H2O -> cholesterol + cis-cetoleic acid + H+ in the lysosome. HMR_3568 (EC 3.1.1.13), encoded by LIPA or CEL.
- cholesterol-ester-11-eico + H2O -> cholesterol + cis-gondoic acid + H+ in the lysosome. HMR_3561 (EC 3.1.1.13), encoded by LIPA or CEL.
- cholesterol-ester-12,15,18,21-tetracosa + H2O -> 12,15,18,21-tetracosatetraenoic acid + cholesterol + H+ in the lysosome. HMR_3585 (EC 3.1.1.13), encoded by LIPA or CEL.
- cholesterol-ester-13,16,19-doco + H2O -> 13,16,19-docosatrienoic acid + cholesterol + H+ in the lysosome. HMR_3583 (EC 3.1.1.13), encoded by LIPA or CEL.
- cholesterol-ester-13,16-docosa + H2O -> (13Z,16Z)-docosadienoic acid + cholesterol + H+ in the lysosome. HMR_3595 (EC 3.1.1.13), encoded by LIPA or CEL.
- cholesterol-ester-13-docose + H2O -> cholesterol + cis-erucic acid + H+ in the lysosome. HMR_3567 (EC 3.1.1.13), encoded by LIPA or CEL.
- cholesterol-ester-13-eicose + H2O -> (13Z)-eicosenoic acid + cholesterol + H+ in the lysosome. HMR_3560 (EC 3.1.1.13), encoded by LIPA or CEL.
- cholesterol-ester-13-octade + H2O -> (13Z)-octadecenoic acid + cholesterol + H+ in the lysosome. HMR_3553 (EC 3.1.1.13), encoded by LIPA or CEL.
- cholesterol-ester-15-tetra + H2O -> cholesterol + H+ + nervonic acid in the lysosome. HMR_3571 (EC 3.1.1.13), encoded by LIPA or CEL.
- cholesterol-ester-4,7,10,13,16,19-doco + H2O -> cholesterol + DHA + H+ in the lysosome. HMR_3581 (EC 3.1.1.13), encoded by LIPA or CEL.
- cholesterol-ester-4,7,10,13,16-docosa + H2O -> (4Z,7Z,10Z,13Z,16Z)-DPA + cholesterol + H+ in the lysosome. HMR_3593 (EC 3.1.1.13), encoded by LIPA or CEL.
- cholesterol-ester-5,8,11,14,17-eico + H2O -> cholesterol + EPA + H+ in the lysosome. HMR_3577 (EC 3.1.1.13), encoded by LIPA or CEL.
- cholesterol-ester-5,8,11-eico + H2O -> cholesterol + H+ + mead acid in the lysosome. HMR_3564 (EC 3.1.1.13), encoded by LIPA or CEL.
- cholesterol-ester-5-tetra + H2O -> cholesterol + H+ + physeteric acid in the lysosome. HMR_3543 (EC 3.1.1.13), encoded by LIPA or CEL.
- cholesterol-ester-6,9,12,15,18,21-tetra + H2O -> (6Z,9Z,12Z,15Z,18Z,21Z)-THA + cholesterol + H+ in the lysosome. HMR_3580 (EC 3.1.1.13), encoded by LIPA or CEL.
- cholesterol-ester-6,9,12,15,18-tetraco + H2O -> (6Z,9Z,12Z,15Z,18Z)-TPA + cholesterol + H+ in the lysosome. HMR_3592 (EC 3.1.1.13), encoded by LIPA or CEL.
- cholesterol-ester-6,9,12,15-octa + H2O -> cholesterol + H+ + stearidonic acid in the lysosome. HMR_3575 (EC 3.1.1.13), encoded by LIPA or CEL.
- cholesterol-ester-6,9-octa + H2O -> (6Z,9Z)-octadecadienoic acid + cholesterol + H+ in the lysosome. HMR_3557 (EC 3.1.1.13), encoded by LIPA or CEL.
- cholesterol-ester-7,10,13,16,19-docosa + H2O -> cholesterol + DPA + H+ in the lysosome. HMR_3578 (EC 3.1.1.13), encoded by LIPA or CEL.
- cholesterol-ester-7,10,13,16-docosa + H2O -> adrenic acid + cholesterol + H+ in the lysosome. HMR_3590 (EC 3.1.1.13), encoded by LIPA or CEL.
- cholesterol-ester-7-hexa + H2O -> 7-palmitoleic acid + cholesterol + H+ in the lysosome. HMR_3546 (EC 3.1.1.13), encoded by LIPA or CEL.
- cholesterol-ester-7-octade + H2O -> (7Z)-octadecenoic acid + cholesterol + H+ in the lysosome. HMR_3556 (EC 3.1.1.13), encoded by LIPA or CEL.
- cholesterol-ester-7-tetrade + H2O -> (7Z)-tetradecenoic acid + cholesterol + H+ in the lysosome. HMR_3542 (EC 3.1.1.13), encoded by LIPA or CEL.
- cholesterol-ester-8,11,14,17-eico + H2O -> cholesterol + H+ + omega-3-arachidonic acid in the lysosome. HMR_3576 (EC 3.1.1.13), encoded by LIPA or CEL.
- cholesterol-ester-8,11-eico + H2O -> 8,11-eicosadienoic acid + cholesterol + H+ in the lysosome. HMR_3563 (EC 3.1.1.13), encoded by LIPA or CEL.
- cholesterol-ester-9,12,15,18,21-tetra + H2O -> (9Z,12Z,15Z,18Z,21Z)-TPA + cholesterol + H+ in the lysosome. HMR_3579 (EC 3.1.1.13), encoded by LIPA or CEL.
- cholesterol-ester-9,12,15,18-tetraco + H2O -> (9Z,12Z,15Z,18Z)-TTA + cholesterol + H+ in the lysosome. HMR_3591 (EC 3.1.1.13), encoded by LIPA or CEL.
- cholesterol-ester-9-eicose + H2O -> 9-eicosenoic acid + cholesterol + H+ in the lysosome. HMR_3562 (EC 3.1.1.13), encoded by LIPA or CEL.
- cholesterol-ester-9-heptade + H2O -> 9-heptadecylenic acid + cholesterol + H+ in the lysosome. HMR_3550 (EC 3.1.1.13), encoded by LIPA or CEL.
- cholesterol-ester-9-octa + H2O -> cholesterol + elaidate + H+ in the lysosome. HMR_3555 (EC 3.1.1.13), encoded by LIPA or CEL.
- cholesterol-ester-9-tetrade + H2O -> (9E)-tetradecenoic acid + cholesterol + H+ in the lysosome. HMR_3541 (EC 3.1.1.13), encoded by LIPA or CEL.
- cholesterol-ester-arach + H2O -> arachidonate + cholesterol + H+ in the lysosome. HMR_3589 (EC 3.1.1.13), encoded by LIPA or CEL. PMID 11230747, 8112342.
- cholesterol-ester-cis-vac + H2O -> cholesterol + cis-vaccenic acid + H+ in the lysosome. HMR_3554 (EC 3.1.1.13), encoded by LIPA or CEL.
- cholesterol-ester-dihomo-gamma + H2O -> cholesterol + dihomo-gamma-linolenate + H+ in the lysosome. HMR_3588 (EC 3.1.1.13), encoded by LIPA or CEL.
- cholesterol-ester-docosa + H2O -> behenic acid + cholesterol + H+ in the lysosome. HMR_3566 (EC 3.1.1.13), encoded by LIPA or CEL.
- cholesterol-ester-eico + H2O -> cholesterol + eicosanoate + H+ in the lysosome. HMR_3559 (EC 3.1.1.13), encoded by LIPA or CEL.
- cholesterol-ester-gamma-lin + H2O -> cholesterol + gamma-linolenate + H+ in the lysosome. HMR_3587 (EC 3.1.1.13), encoded by LIPA or CEL.
- cholesterol-ester-heneico + H2O -> cholesterol + H+ + henicosanoic acid in the lysosome. HMR_3565 (EC 3.1.1.13), encoded by LIPA or CEL.
- cholesterol-ester-hepta + H2O -> cholesterol + H+ + margaric acid in the lysosome. HMR_3548 (EC 3.1.1.13), encoded by LIPA or CEL.
- cholesterol-ester-hexacosa + H2O -> cerotic acid + cholesterol + H+ in the lysosome. HMR_3572 (EC 3.1.1.13), encoded by LIPA or CEL.
- cholesterol-ester-hexecose + H2O -> cholesterol + H+ + ximenic acid in the lysosome. HMR_3573 (EC 3.1.1.13), encoded by LIPA or CEL.
- cholesterol-ester-laur + H2O -> cholesterol + H+ + lauric acid in the lysosome. HMR_3538 (EC 3.1.1.13), encoded by LIPA or CEL.
- cholesterol-ester-lin + H2O -> cholesterol + H+ + linoleate in the lysosome. HMR_3586 (EC 3.1.1.13), encoded by LIPA or CEL. PMID 11230747, 8112342.
- cholesterol-ester-linolen + H2O -> cholesterol + H+ + linolenate in the lysosome. HMR_3574 (EC 3.1.1.13), encoded by LIPA or CEL.
- cholesterol-ester-myrist + H2O -> cholesterol + H+ + myristic acid in the lysosome. HMR_3540 (EC 3.1.1.13), encoded by LIPA or CEL.
- cholesterol-ester plasma pool <-> 0.0001 cholesterol-ester-10,13,16,19-docosa + 0.0001 cholesterol-ester-10,13,16-docosa + 0.0001 cholesterol-ester-10-hepta + 0.0001 cholesterol-ester-11,14,17-eico + 0.0001 cholesterol-ester-11,14-eicosa + 0.0001 cholesterol-ester-11-docose + 0.0001 cholesterol-ester-11-eico + 0.0001 cholesterol-ester-12,15,18,21-tetracosa + 0.0001 cholesterol-ester-13,16,19-doco + 0.0001 cholesterol-ester-13,16-docosa + 0.0001 cholesterol-ester-13-docose + 0.0001 cholesterol-ester-13-eicose + 0.0001 cholesterol-ester-13-octade + 0.0001 cholesterol-ester-15-tetra + 0.0041 cholesterol-ester-4,7,10,13,16,19-doco + 0.0001 cholesterol-ester-4,7,10,13,16-docosa + 0.0071 cholesterol-ester-5,8,11,14,17-eico + 0.0001 cholesterol-ester-5,8,11-eico + 0.0001 cholesterol-ester-5-tetra + 0.0001 cholesterol-ester-6,9,12,15,18,21-tetra + 0.0001 cholesterol-ester-6,9,12,15,18-tetraco + 0.0001 cholesterol-ester-6,9,12,15-octa + 0.0001 cholesterol-ester-6,9-octa + 0.0001 cholesterol-ester-7,10,13,16,19-docosa + 0.0001 cholesterol-ester-7,10,13,16-docosa + 0.0406 cholesterol-ester-7-hexa + 0.0001 cholesterol-ester-7-octade + 0.0001 cholesterol-ester-7-tetrade + 0.0001 cholesterol-ester-8,11,14,17-eico + 0.0001 cholesterol-ester-8,11-eico + 0.0001 cholesterol-ester-9,12,15,18,21-tetra + 0.0001 cholesterol-ester-9,12,15,18-tetraco + 0.0001 cholesterol-ester-9-eicose + 0.0001 cholesterol-ester-9-heptade + 0.0001 cholesterol-ester-9-octa + 0.0001 cholesterol-ester-9-tetrade + 0.0518 cholesterol-ester-arach + 0.0001 cholesterol-ester-cis-vac + 0.005 cholesterol-ester-dihomo-gamma + 0.0001 cholesterol-ester-docosa + 0.0001 cholesterol-ester-eico + 0.0001 cholesterol-ester-gamma-lin + 0.0001 cholesterol-ester-heneico + 0.0001 cholesterol-ester-hepta + 0.0001 cholesterol-ester-hexacosa + 0.0001 cholesterol-ester-hexecose + 0.0001 cholesterol-ester-laur + 0.5254 cholesterol-ester-lin + 0.0061 cholesterol-ester-linolen + 0.0081 cholesterol-ester-myrist + 0.0001 cholesterol-ester-nanode + 0.1958 cholesterol-ester-ol + 0.138 cholesterol-ester-palm + 0.0001 cholesterol-ester-palmn + 0.0001 cholesterol-ester-penta + 0.0132 cholesterol-ester-stea + 0.0001 cholesterol-ester-tetraco + 0.0001 cholesterol-ester-trico + 0.0001 cholesterol-ester-tridec in the endoplasmic reticulum. HMR_3622, no gene assigned.
- cholesterol-ester-10,13,16,19-docosa + H2O -> 10,13,16,19-docosatetraenoic acid + cholesterol + H+ in the endoplasmic reticulum. HMR_3730 (EC 3.1.1.13), encoded by LIPA or CEL.
- cholesterol + lauroyl-CoA -> cholesterol-ester-laur + CoA in the endoplasmic reticulum. Acyl Coenzyme A:Cholesterol O-Acyltransferase (EC 2.3.1.26), encoded by SOAT1 or SOAT2.
- cholesterol-ester-laur + H2O -> cholesterol + H+ + lauric acid in the endoplasmic reticulum. Steryl-Ester Acylhydrolase (EC 3.1.1.13), encoded by LIPA or CEL.
- cholesterol + tridecanoyl-CoA -> cholesterol-ester-tridec + CoA in the endoplasmic reticulum. Acyl Coenzyme A:Cholesterol O-Acyltransferase (EC 2.3.1.26), encoded by SOAT1 or SOAT2.
- cholesterol-ester-tridec + H2O -> cholesterol + H+ + tridecylic acid in the endoplasmic reticulum. Steryl-Ester Acylhydrolase (EC 3.1.1.13), encoded by LIPA or CEL.
- cholesterol + myristoyl-CoA -> cholesterol-ester-myrist + CoA in the endoplasmic reticulum. Acyl Coenzyme A:Cholesterol O-Acyltransferase (EC 2.3.1.26), encoded by SOAT1 or SOAT2.
- cholesterol-ester-myrist + H2O -> cholesterol + H+ + myristic acid in the endoplasmic reticulum. Steryl-Ester Acylhydrolase (EC 3.1.1.13), encoded by LIPA or CEL.
- (9E)-tetradecenoyl-CoA + cholesterol -> cholesterol-ester-9-tetrade + CoA in the endoplasmic reticulum. Acyl Coenzyme A:Cholesterol O-Acyltransferase (EC 2.3.1.26), encoded by SOAT1 or SOAT2.
- cholesterol-ester-9-tetrade + H2O -> (9E)-tetradecenoic acid + cholesterol + H+ in the endoplasmic reticulum. Steryl-Ester Acylhydrolase (EC 3.1.1.13), encoded by LIPA or CEL.
- (7Z)-tetradecenoyl-CoA + cholesterol -> cholesterol-ester-7-tetrade + CoA in the endoplasmic reticulum. Acyl Coenzyme A:Cholesterol O-Acyltransferase (EC 2.3.1.26), encoded by SOAT1 or SOAT2.
- cholesterol-ester-7-tetrade + H2O -> (7Z)-tetradecenoic acid + cholesterol + H+ in the endoplasmic reticulum. Steryl-Ester Acylhydrolase (EC 3.1.1.13), encoded by LIPA or CEL.
- 5-tetradecenoyl-CoA + cholesterol -> cholesterol-ester-5-tetra + CoA in the endoplasmic reticulum. Acyl Coenzyme A:Cholesterol O-Acyltransferase (EC 2.3.1.26), encoded by SOAT1 or SOAT2.
- cholesterol-ester-5-tetra + H2O -> cholesterol + H+ + physeteric acid in the endoplasmic reticulum. Steryl-Ester Acylhydrolase (EC 3.1.1.13), encoded by LIPA or CEL.
- cholesterol + pentadecanoyl-CoA -> cholesterol-ester-penta + CoA in the endoplasmic reticulum. Acyl Coenzyme A:Cholesterol O-Acyltransferase (EC 2.3.1.26), encoded by SOAT1 or SOAT2.
- cholesterol-ester-penta + H2O -> cholesterol + H+ + pentadecylic acid in the endoplasmic reticulum. Steryl-Ester Acylhydrolase (EC 3.1.1.13), encoded by LIPA or CEL.
- cholesterol + palmitoyl-CoA -> cholesterol-ester-palm + CoA in the endoplasmic reticulum. HMR_3632 (EC 2.3.1.26), encoded by SOAT1 or SOAT2. PMID 2760547, 7822296, 9242919.
- cholesterol-ester-palm + H2O -> cholesterol + H+ + palmitate in the endoplasmic reticulum. HMR_3691 (EC 3.1.1.13), encoded by LIPA or CEL. PMID 11230747, 8112342.
- 7-hexadecenoyl-CoA + cholesterol -> cholesterol-ester-7-hexa + CoA in the endoplasmic reticulum. Acyl Coenzyme A:Cholesterol O-Acyltransferase (EC 2.3.1.26), encoded by SOAT1 or SOAT2.
- cholesterol-ester-7-hexa + H2O -> 7-palmitoleic acid + cholesterol + H+ in the endoplasmic reticulum. Steryl-Ester Acylhydrolase (EC 3.1.1.13), encoded by LIPA or CEL.
- cholesterol + palmitoleoyl-CoA -> cholesterol-ester-palmn + CoA in the endoplasmic reticulum. HMR_3634 (EC 2.3.1.26), encoded by SOAT1 or SOAT2. PMID 2760547, 7822296, 9242919.
- cholesterol-ester-palmn + H2O -> cholesterol + H+ + palmitolate in the endoplasmic reticulum. HMR_3693 (EC 3.1.1.13), encoded by LIPA or CEL. PMID 11230747, 8112342.
- cholesterol + heptadecanoyl-CoA -> cholesterol-ester-hepta + CoA in the endoplasmic reticulum. Acyl Coenzyme A:Cholesterol O-Acyltransferase (EC 2.3.1.26), encoded by SOAT1 or SOAT2.
- cholesterol-ester-hepta + H2O -> cholesterol + H+ + margaric acid in the endoplasmic reticulum. Steryl-Ester Acylhydrolase (EC 3.1.1.13), encoded by LIPA or CEL.
- (10Z)-heptadecenoyl-CoA + cholesterol -> cholesterol-ester-10-hepta + CoA in the endoplasmic reticulum. Acyl Coenzyme A:Cholesterol O-Acyltransferase (EC 2.3.1.26), encoded by SOAT1 or SOAT2.
- cholesterol-ester-10-hepta + H2O -> (10Z)-heptadecenoic acid + cholesterol + H+ in the endoplasmic reticulum. Steryl-Ester Acylhydrolase (EC 3.1.1.13), encoded by LIPA or CEL.
- 9-heptadecenoyl-CoA + cholesterol -> cholesterol-ester-9-heptade + CoA in the endoplasmic reticulum. Acyl Coenzyme A:Cholesterol O-Acyltransferase (EC 2.3.1.26), encoded by SOAT1 or SOAT2.
- cholesterol-ester-9-heptade + H2O -> 9-heptadecylenic acid + cholesterol + H+ in the endoplasmic reticulum. Steryl-Ester Acylhydrolase (EC 3.1.1.13), encoded by LIPA or CEL.
- cholesterol + stearoyl-CoA -> cholesterol-ester-stea + CoA in the endoplasmic reticulum. HMR_3638 (EC 2.3.1.26), encoded by SOAT1 or SOAT2. PMID 2760547, 7822296, 9242919.
- cholesterol-ester-stea + H2O -> cholesterol + H+ + stearate in the endoplasmic reticulum. HMR_3697 (EC 3.1.1.13), encoded by LIPA or CEL. PMID 11230747, 8112342.
- (13Z)-octadecenoyl-CoA + cholesterol -> cholesterol-ester-13-octade + CoA in the endoplasmic reticulum. Acyl Coenzyme A:Cholesterol O-Acyltransferase (EC 2.3.1.26), encoded by SOAT1 or SOAT2.
- cholesterol-ester-13-octade + H2O -> (13Z)-octadecenoic acid + cholesterol + H+ in the endoplasmic reticulum. Steryl-Ester Acylhydrolase (EC 3.1.1.13), encoded by LIPA or CEL.
- cholesterol + cis-vaccenoyl-CoA -> cholesterol-ester-cis-vac + CoA in the endoplasmic reticulum. Acyl Coenzyme A:Cholesterol O-Acyltransferase (EC 2.3.1.26), encoded by SOAT1 or SOAT2.
- cholesterol-ester-cis-vac + H2O -> cholesterol + cis-vaccenic acid + H+ in the endoplasmic reticulum. Steryl-Ester Acylhydrolase (EC 3.1.1.13), encoded by LIPA or CEL.
- cholesterol + oleoyl-CoA -> cholesterol-ester-ol + CoA in the endoplasmic reticulum. HMR_3641 (EC 2.3.1.26), encoded by SOAT1 or SOAT2. PMID 2760547, 7822296, 9242919.
- cholesterol-ester-ol + H2O -> cholesterol + H+ + oleate in the endoplasmic reticulum. HMR_3700 (EC 3.1.1.13), encoded by LIPA or CEL. PMID 11230747, 8112342.
- (9E)-octadecenoyl-CoA + cholesterol -> cholesterol-ester-9-octa + CoA in the endoplasmic reticulum. Acyl Coenzyme A:Cholesterol O-Acyltransferase (EC 2.3.1.26), encoded by SOAT1 or SOAT2.
- cholesterol-ester-9-octa + H2O -> cholesterol + elaidate + H+ in the endoplasmic reticulum. Steryl-Ester Acylhydrolase (EC 3.1.1.13), encoded by LIPA or CEL.
- (7Z)-octadecenoyl-CoA + cholesterol -> cholesterol-ester-7-octade + CoA in the endoplasmic reticulum. HMR_3643 (EC 2.3.1.26), encoded by SOAT1 or SOAT2.
- cholesterol-ester-7-octade + H2O -> (7Z)-octadecenoic acid + cholesterol + H+ in the endoplasmic reticulum. HMR_3702 (EC 3.1.1.13), encoded by LIPA or CEL.
- (6Z,9Z)-octadecadienoyl-CoA + cholesterol -> cholesterol-ester-6,9-octa + CoA in the endoplasmic reticulum. Acyl Coenzyme A:Cholesterol O-Acyltransferase (EC 2.3.1.26), encoded by SOAT1 or SOAT2.
- cholesterol-ester-6,9-octa + H2O -> (6Z,9Z)-octadecadienoic acid + cholesterol + H+ in the endoplasmic reticulum. Steryl-Ester Acylhydrolase (EC 3.1.1.13), encoded by LIPA or CEL.
- cholesterol + nonadecanoyl-CoA -> cholesterol-ester-nanode + CoA in the endoplasmic reticulum. Acyl Coenzyme A:Cholesterol O-Acyltransferase (EC 2.3.1.26), encoded by SOAT1 or SOAT2.
- cholesterol-ester-nanode + H2O -> cholesterol + H+ + nonadecylic acid in the endoplasmic reticulum. Steryl-Ester Acylhydrolase (EC 3.1.1.13), encoded by LIPA or CEL.
- cholesterol + eicosanoyl-CoA -> cholesterol-ester-eico + CoA in the endoplasmic reticulum. Acyl Coenzyme A:Cholesterol O-Acyltransferase (EC 2.3.1.26), encoded by SOAT1 or SOAT2.
- cholesterol-ester-eico + H2O -> cholesterol + eicosanoate + H+ in the endoplasmic reticulum. Steryl-Ester Acylhydrolase (EC 3.1.1.13), encoded by LIPA or CEL.
- (13Z)-eicosenoyl-CoA + cholesterol -> cholesterol-ester-13-eicose + CoA in the endoplasmic reticulum. Acyl Coenzyme A:Cholesterol O-Acyltransferase (EC 2.3.1.26), encoded by SOAT1 or SOAT2.
- cholesterol-ester-13-eicose + H2O -> (13Z)-eicosenoic acid + cholesterol + H+ in the endoplasmic reticulum. Steryl-Ester Acylhydrolase (EC 3.1.1.13), encoded by LIPA or CEL.
- (11Z)-eicosenoyl-CoA + cholesterol -> cholesterol-ester-11-eico + CoA in the endoplasmic reticulum. Acyl Coenzyme A:Cholesterol O-Acyltransferase (EC 2.3.1.26), encoded by SOAT1 or SOAT2.
- cholesterol-ester-11-eico + H2O -> cholesterol + cis-gondoic acid + H+ in the endoplasmic reticulum. Steryl-Ester Acylhydrolase (EC 3.1.1.13), encoded by LIPA or CEL.
- 9-eicosenoyl-CoA + cholesterol -> cholesterol-ester-9-eicose + CoA in the endoplasmic reticulum. Acyl Coenzyme A:Cholesterol O-Acyltransferase (EC 2.3.1.26), encoded by SOAT1 or SOAT2.
- cholesterol-ester-9-eicose + H2O -> 9-eicosenoic acid + cholesterol + H+ in the endoplasmic reticulum. Steryl-Ester Acylhydrolase (EC 3.1.1.13), encoded by LIPA or CEL.
- (8Z,11Z)-eicosadienoyl-CoA + cholesterol -> cholesterol-ester-8,11-eico + CoA in the endoplasmic reticulum. Acyl Coenzyme A:Cholesterol O-Acyltransferase (EC 2.3.1.26), encoded by SOAT1 or SOAT2.
- cholesterol-ester-8,11-eico + H2O -> 8,11-eicosadienoic acid + cholesterol + H+ in the endoplasmic reticulum. Steryl-Ester Acylhydrolase (EC 3.1.1.13), encoded by LIPA or CEL.
- (5Z,8Z,11Z)-eicosatrienoyl-CoA + cholesterol -> cholesterol-ester-5,8,11-eico + CoA in the endoplasmic reticulum. Acyl Coenzyme A:Cholesterol O-Acyltransferase (EC 2.3.1.26), encoded by SOAT1 or SOAT2.
- cholesterol-ester-5,8,11-eico + H2O -> cholesterol + H+ + mead acid in the endoplasmic reticulum. Steryl-Ester Acylhydrolase (EC 3.1.1.13), encoded by LIPA or CEL.
- cholesterol + heneicosanoyl-CoA -> cholesterol-ester-heneico + CoA in the endoplasmic reticulum. Acyl Coenzyme A:Cholesterol O-Acyltransferase (EC 2.3.1.26), encoded by SOAT1 or SOAT2.
- cholesterol-ester-heneico + H2O -> cholesterol + H+ + henicosanoic acid in the endoplasmic reticulum. Steryl-Ester Acylhydrolase (EC 3.1.1.13), encoded by LIPA or CEL.
- cholesterol + docosanoyl-CoA -> cholesterol-ester-docosa + CoA in the endoplasmic reticulum. Acyl Coenzyme A:Cholesterol O-Acyltransferase (EC 2.3.1.26), encoded by SOAT1 or SOAT2.
- cholesterol-ester-docosa + H2O -> behenic acid + cholesterol + H+ in the endoplasmic reticulum. Steryl-Ester Acylhydrolase (EC 3.1.1.13), encoded by LIPA or CEL.
- (13Z)-docosenoyl-CoA + cholesterol -> cholesterol-ester-13-docose + CoA in the endoplasmic reticulum. Acyl Coenzyme A:Cholesterol O-Acyltransferase (EC 2.3.1.26), encoded by SOAT1 or SOAT2.
- cholesterol-ester-13-docose + H2O -> cholesterol + cis-erucic acid + H+ in the endoplasmic reticulum. Steryl-Ester Acylhydrolase (EC 3.1.1.13), encoded by LIPA or CEL.
- (11Z)-docosenoyl-CoA + cholesterol -> cholesterol-ester-11-docose + CoA in the endoplasmic reticulum. Acyl Coenzyme A:Cholesterol O-Acyltransferase (EC 2.3.1.26), encoded by SOAT1 or SOAT2.
- cholesterol-ester-11-docose + H2O -> cholesterol + cis-cetoleic acid + H+ in the endoplasmic reticulum. Steryl-Ester Acylhydrolase (EC 3.1.1.13), encoded by LIPA or CEL.
- cholesterol + tricosanoyl-CoA -> cholesterol-ester-trico + CoA in the endoplasmic reticulum. Acyl Coenzyme A:Cholesterol O-Acyltransferase (EC 2.3.1.26), encoded by SOAT1 or SOAT2.
- cholesterol-ester-trico + H2O -> cholesterol + H+ + tricosanoic acid in the endoplasmic reticulum. Steryl-Ester Acylhydrolase (EC 3.1.1.13), encoded by LIPA or CEL.
- cholesterol + tetracosanoyl-CoA -> cholesterol-ester-tetraco + CoA in the endoplasmic reticulum. Acyl Coenzyme A:Cholesterol O-Acyltransferase (EC 2.3.1.26), encoded by SOAT1 or SOAT2.
- cholesterol-ester-tetraco + H2O -> cholesterol + H+ + lignocerate in the endoplasmic reticulum. Steryl-Ester Acylhydrolase (EC 3.1.1.13), encoded by LIPA or CEL.
- (15Z)-tetracosenoyl-CoA + cholesterol -> cholesterol-ester-15-tetra + CoA in the endoplasmic reticulum. Acyl Coenzyme A:Cholesterol O-Acyltransferase (EC 2.3.1.26), encoded by SOAT1 or SOAT2.
- cholesterol-ester-15-tetra + H2O -> cholesterol + H+ + nervonic acid in the endoplasmic reticulum. Steryl-Ester Acylhydrolase (EC 3.1.1.13), encoded by LIPA or CEL.
- cholesterol + hexacosanoyl-CoA -> cholesterol-ester-hexacosa + CoA in the endoplasmic reticulum. Acyl Coenzyme A:Cholesterol O-Acyltransferase (EC 2.3.1.26), encoded by SOAT1 or SOAT2.
- cholesterol-ester-hexacosa + H2O -> cerotic acid + cholesterol + H+ in the endoplasmic reticulum. Steryl-Ester Acylhydrolase (EC 3.1.1.13), encoded by LIPA or CEL.
- cholesterol + hexacosenoyl-CoA -> cholesterol-ester-hexecose + CoA in the endoplasmic reticulum. Acyl Coenzyme A:Cholesterol O-Acyltransferase (EC 2.3.1.26), encoded by SOAT1 or SOAT2.
- cholesterol-ester-hexecose + H2O -> cholesterol + H+ + ximenic acid in the endoplasmic reticulum. Steryl-Ester Acylhydrolase (EC 3.1.1.13), encoded by LIPA or CEL.
- cholesterol + linolenoyl-CoA -> cholesterol-ester-linolen + CoA in the endoplasmic reticulum. HMR_3661 (EC 2.3.1.26), encoded by SOAT1 or SOAT2. PMID 2760547, 7822296, 9242919.
- cholesterol-ester-linolen + H2O -> cholesterol + H+ + linolenate in the endoplasmic reticulum. HMR_3720 (EC 3.1.1.13), encoded by LIPA or CEL. PMID 11230747, 8112342.
- (6Z,9Z,12Z,15Z)-octadecatetraenoyl-CoA + cholesterol -> cholesterol-ester-6,9,12,15-octa + CoA in the endoplasmic reticulum. Acyl Coenzyme A:Cholesterol O-Acyltransferase (EC 2.3.1.26), encoded by SOAT1 or SOAT2.
- cholesterol-ester-6,9,12,15-octa + H2O -> cholesterol + H+ + stearidonic acid in the endoplasmic reticulum. Steryl-Ester Acylhydrolase (EC 3.1.1.13), encoded by LIPA or CEL.
- (8Z,11Z,14Z,17Z)-eicosatetraenoyl-CoA + cholesterol -> cholesterol-ester-8,11,14,17-eico + CoA in the endoplasmic reticulum. Acyl Coenzyme A:Cholesterol O-Acyltransferase (EC 2.3.1.26), encoded by SOAT1 or SOAT2.
- cholesterol-ester-8,11,14,17-eico + H2O -> cholesterol + H+ + omega-3-arachidonic acid in the endoplasmic reticulum. Steryl-Ester Acylhydrolase (EC 3.1.1.13), encoded by LIPA or CEL.
- (5Z,8Z,11Z,14Z,17Z)-eicosapentaenoyl-CoA + cholesterol -> cholesterol-ester-5,8,11,14,17-eico + CoA in the endoplasmic reticulum. Acyl Coenzyme A:Cholesterol O-Acyltransferase (EC 2.3.1.26), encoded by SOAT1 or SOAT2.
- cholesterol-ester-5,8,11,14,17-eico + H2O -> cholesterol + EPA + H+ in the endoplasmic reticulum. Steryl-Ester Acylhydrolase (EC 3.1.1.13), encoded by LIPA or CEL.
- (7Z,10Z,13Z,16Z,19Z)-docosapentaenoyl-CoA + cholesterol -> cholesterol-ester-7,10,13,16,19-docosa + CoA in the endoplasmic reticulum. Acyl Coenzyme A:Cholesterol O-Acyltransferase (EC 2.3.1.26), encoded by SOAT1 or SOAT2.
- cholesterol-ester-7,10,13,16,19-docosa + H2O -> cholesterol + DPA + H+ in the endoplasmic reticulum. Steryl-Ester Acylhydrolase (EC 3.1.1.13), encoded by LIPA or CEL.
- (9Z,12Z,15Z,18Z,21Z)-tetracosapentaenoyl-CoA + cholesterol -> cholesterol-ester-9,12,15,18,21-tetra + CoA in the endoplasmic reticulum. Acyl Coenzyme A:Cholesterol O-Acyltransferase (EC 2.3.1.26), encoded by SOAT1 or SOAT2.
- cholesterol-ester-9,12,15,18,21-tetra + H2O -> (9Z,12Z,15Z,18Z,21Z)-TPA + cholesterol + H+ in the endoplasmic reticulum. Steryl-Ester Acylhydrolase (EC 3.1.1.13), encoded by LIPA or CEL.
- (6Z,9Z,12Z,15Z,18Z,21Z)-tetracosahexaenoyl-CoA + cholesterol -> cholesterol-ester-6,9,12,15,18,21-tetra + CoA in the endoplasmic reticulum. Acyl Coenzyme A:Cholesterol O-Acyltransferase (EC 2.3.1.26), encoded by SOAT1 or SOAT2.
- cholesterol-ester-6,9,12,15,18,21-tetra + H2O -> (6Z,9Z,12Z,15Z,18Z,21Z)-THA + cholesterol + H+ in the endoplasmic reticulum. Steryl-Ester Acylhydrolase (EC 3.1.1.13), encoded by LIPA or CEL.
- (4Z,7Z,10Z,13Z,16Z,19Z)-docosahexaenoyl-CoA + cholesterol -> cholesterol-ester-4,7,10,13,16,19-doco + CoA in the endoplasmic reticulum. Acyl Coenzyme A:Cholesterol O-Acyltransferase (EC 2.3.1.26), encoded by SOAT1 or SOAT2.
- cholesterol-ester-4,7,10,13,16,19-doco + H2O -> cholesterol + DHA + H+ in the endoplasmic reticulum. Steryl-Ester Acylhydrolase (EC 3.1.1.13), encoded by LIPA or CEL.
- (11Z,14Z,17Z)-eicosatrienoyl-CoA + cholesterol -> cholesterol-ester-11,14,17-eico + CoA in the endoplasmic reticulum. Acyl Coenzyme A:Cholesterol O-Acyltransferase (EC 2.3.1.26), encoded by SOAT1 or SOAT2.
- cholesterol-ester-11,14,17-eico + H2O -> (11Z,14Z,17Z)-eicosatrienoic acid + cholesterol + H+ in the endoplasmic reticulum. Steryl-Ester Acylhydrolase (EC 3.1.1.13), encoded by LIPA or CEL.
- 13,16,19-docosatrienoyl-CoA + cholesterol -> cholesterol-ester-13,16,19-doco + CoA in the endoplasmic reticulum. Acyl Coenzyme A:Cholesterol O-Acyltransferase (EC 2.3.1.26), encoded by SOAT1 or SOAT2.
- cholesterol-ester-13,16,19-doco + H2O -> 13,16,19-docosatrienoic acid + cholesterol + H+ in the endoplasmic reticulum. Steryl-Ester Acylhydrolase (EC 3.1.1.13), encoded by LIPA or CEL.
- 10,13,16,19-docosatetraenoyl-CoA + cholesterol -> cholesterol-ester-10,13,16,19-docosa + CoA in the endoplasmic reticulum. HMR_3671 (EC 2.3.1.26), encoded by SOAT1 or SOAT2.
- 12,15,18,21-tetracosatetraenoyl-CoA + cholesterol -> cholesterol-ester-12,15,18,21-tetracosa + CoA in the endoplasmic reticulum. HMR_3672 (EC 2.3.1.26), encoded by SOAT1 or SOAT2.
- cholesterol-ester-12,15,18,21-tetracosa + H2O -> 12,15,18,21-tetracosatetraenoic acid + cholesterol + H+ in the endoplasmic reticulum. HMR_3731 (EC 3.1.1.13), encoded by LIPA or CEL.
- cholesterol + linoleoyl-CoA -> cholesterol-ester-lin + CoA in the endoplasmic reticulum. HMR_3673 (EC 2.3.1.26), encoded by SOAT1 or SOAT2. PMID 2760547, 7822296, 9242919.
- cholesterol-ester-lin + H2O -> cholesterol + H+ + linoleate in the endoplasmic reticulum. HMR_3732 (EC 3.1.1.13), encoded by LIPA or CEL. PMID 11230747, 8112342.
- cholesterol + gamma-linolenoyl-CoA -> cholesterol-ester-gamma-lin + CoA in the endoplasmic reticulum. HMR_3674 (EC 2.3.1.26), encoded by SOAT1 or SOAT2. PMID 2760547, 7822296, 9242919.
- cholesterol-ester-gamma-lin + H2O -> cholesterol + gamma-linolenate + H+ in the endoplasmic reticulum. HMR_3733 (EC 3.1.1.13), encoded by LIPA or CEL. PMID 11230747, 8112342.
- cholesterol + dihomo-gamma-linolenoyl-CoA -> cholesterol-ester-dihomo-gamma + CoA in the endoplasmic reticulum. Acyl Coenzyme A:Cholesterol O-Acyltransferase (EC 2.3.1.26), encoded by SOAT1 or SOAT2.
- cholesterol-ester-dihomo-gamma + H2O -> cholesterol + dihomo-gamma-linolenate + H+ in the endoplasmic reticulum. Steryl-Ester Acylhydrolase (EC 3.1.1.13), encoded by LIPA or CEL.
- arachidonyl-CoA + cholesterol -> cholesterol-ester-arach + CoA in the endoplasmic reticulum. HMR_3676 (EC 2.3.1.26), encoded by SOAT1 or SOAT2. PMID 2760547, 7822296, 9242919.
- cholesterol-ester-arach + H2O -> arachidonate + cholesterol + H+ in the endoplasmic reticulum. HMR_3735 (EC 3.1.1.13), encoded by LIPA or CEL. PMID 11230747, 8112342.
- (7Z,10Z,13Z,16Z)-docosatetraenoyl-CoA + cholesterol -> cholesterol-ester-7,10,13,16-docosa + CoA in the endoplasmic reticulum. Acyl Coenzyme A:Cholesterol O-Acyltransferase (EC 2.3.1.26), encoded by SOAT1 or SOAT2.
- cholesterol-ester-7,10,13,16-docosa + H2O -> adrenic acid + cholesterol + H+ in the endoplasmic reticulum. Steryl-Ester Acylhydrolase (EC 3.1.1.13), encoded by LIPA or CEL.
- (9Z,12Z,15Z,18Z)-tetracosatetraenoyl-CoA + cholesterol -> cholesterol-ester-9,12,15,18-tetraco + CoA in the endoplasmic reticulum. Acyl Coenzyme A:Cholesterol O-Acyltransferase (EC 2.3.1.26), encoded by SOAT1 or SOAT2.
- cholesterol-ester-9,12,15,18-tetraco + H2O -> (9Z,12Z,15Z,18Z)-TTA + cholesterol + H+ in the endoplasmic reticulum. Steryl-Ester Acylhydrolase (EC 3.1.1.13), encoded by LIPA or CEL.
- (6Z,9Z,12Z,15Z,18Z)-tetracosapentaenoyl-CoA + cholesterol -> cholesterol-ester-6,9,12,15,18-tetraco + CoA in the endoplasmic reticulum. Acyl Coenzyme A:Cholesterol O-Acyltransferase (EC 2.3.1.26), encoded by SOAT1 or SOAT2.
- cholesterol-ester-6,9,12,15,18-tetraco + H2O -> (6Z,9Z,12Z,15Z,18Z)-TPA + cholesterol + H+ in the endoplasmic reticulum. Steryl-Ester Acylhydrolase (EC 3.1.1.13), encoded by LIPA or CEL.
- (4Z,7Z,10Z,13Z,16Z)-docosapentaenoyl-CoA + cholesterol -> cholesterol-ester-4,7,10,13,16-docosa + CoA in the endoplasmic reticulum. Acyl Coenzyme A:Cholesterol O-Acyltransferase (EC 2.3.1.26), encoded by SOAT1 or SOAT2.
- cholesterol-ester-4,7,10,13,16-docosa + H2O -> (4Z,7Z,10Z,13Z,16Z)-DPA + cholesterol + H+ in the endoplasmic reticulum. Steryl-Ester Acylhydrolase (EC 3.1.1.13), encoded by LIPA or CEL.
- (11Z,14Z)-eicosadienoyl-CoA + cholesterol -> cholesterol-ester-11,14-eicosa + CoA in the endoplasmic reticulum. Acyl Coenzyme A:Cholesterol O-Acyltransferase (EC 2.3.1.26), encoded by SOAT1 or SOAT2.
- cholesterol-ester-11,14-eicosa + H2O -> (11Z,14Z)-eicosadienoic acid + cholesterol + H+ in the endoplasmic reticulum. Steryl-Ester Acylhydrolase (EC 3.1.1.13), encoded by LIPA or CEL.
- (13Z,16Z)-docosadienoyl-CoA + cholesterol -> cholesterol-ester-13,16-docosa + CoA in the endoplasmic reticulum. Acyl Coenzyme A:Cholesterol O-Acyltransferase (EC 2.3.1.26), encoded by SOAT1 or SOAT2.
- cholesterol-ester-13,16-docosa + H2O -> (13Z,16Z)-docosadienoic acid + cholesterol + H+ in the endoplasmic reticulum. Steryl-Ester Acylhydrolase (EC 3.1.1.13), encoded by LIPA or CEL.
- 10,13,16-docosatrienoyl-CoA + cholesterol -> cholesterol-ester-10,13,16-docosa + CoA in the endoplasmic reticulum. HMR_3683 (EC 2.3.1.26), encoded by SOAT1 or SOAT2.
- cholesterol-ester-10,13,16-docosa + H2O -> 10,13,16-docosatriynoic acid + cholesterol + H+ in the endoplasmic reticulum. HMR_3742 (EC 3.1.1.13), encoded by LIPA or CEL.
- cholesterol-ester-tridec + H2O -> cholesterol + H+ + tridecylic acid in the lysosome. HMR_3539 (EC 3.1.1.13), encoded by LIPA or CEL.
- cholesterol-ester-penta + H2O -> cholesterol + H+ + pentadecylic acid in the lysosome. HMR_3544 (EC 3.1.1.13), encoded by LIPA or CEL.
- cholesterol-ester-palm + H2O -> cholesterol + H+ + palmitate in the lysosome. HMR_3545 (EC 3.1.1.13), encoded by LIPA or CEL. PMID 11230747, 8112342.
- cholesterol-ester-palmn + H2O -> cholesterol + H+ + palmitolate in the lysosome. HMR_3547 (EC 3.1.1.13), encoded by LIPA or CEL.
- cholesterol-ester-stea + H2O -> cholesterol + H+ + stearate in the lysosome. HMR_3551 (EC 3.1.1.13), encoded by LIPA or CEL. PMID 11230747, 8112342.
- cholesterol-ester-ol + H2O -> cholesterol + H+ + oleate in the lysosome. HMR_3552 (EC 3.1.1.13), encoded by LIPA or CEL. PMID 11230747, 8112342.
- cholesterol-ester-nanode + H2O -> cholesterol + H+ + nonadecylic acid in the lysosome. HMR_3558 (EC 3.1.1.13), encoded by LIPA or CEL.
- cholesterol-ester-trico + H2O -> cholesterol + H+ + tricosanoic acid in the lysosome. HMR_3569 (EC 3.1.1.13), encoded by LIPA or CEL.
- cholesterol-ester-tetraco + H2O -> cholesterol + H+ + lignocerate in the lysosome. HMR_3570 (EC 3.1.1.13), encoded by LIPA or CEL.

Genes: LIPA, CEL, SOAT1, SOAT2